AGORA2 Prevotella dentalis DSM 3688: Nucleotide salvage pathway
Organism: Prevotella dentalis DSM 3688
4 reactions and 3 genes.
Reactions are grouped by the subsystem they have in other AGORA2 strains.

reaction | equation | compartment | EC | gene rule | PMID
Adenine Phosphoribosyltransferase | Adenine + 5-Phospho-alpha-D-ribose 1-diphosphate => AMP + Diphosphate | cytoplasm | 2.4.2.7, 2.4.2.8 | HMPREF9136_RS06200 | -
Guanine Phosphoribosyltransferase | Guanine + 5-Phospho-alpha-D-ribose 1-diphosphate => GMP + Diphosphate | cytoplasm | 2.4.2.22, 2.4.2.7, 2.4.2.8 | HMPREF9136_RS02310 | -
Hypoxanthine Phosphoribosyltransferase (Hypoxanthine) | Hypoxanthine + 5-Phospho-alpha-D-ribose 1-diphosphate => IMP + Diphosphate | cytoplasm | 2.4.2.8 | HMPREF9136_RS02310 | -
uracil phosphoribosyltransferase | 5-Phospho-alpha-D-ribose 1-diphosphate + uracil => Diphosphate + UMP | cytoplasm | 2.4.2.9 | HMPREF9136_RS05355 and unknown gene | -

Genes: HMPREF9136_RS06200, HMPREF9136_RS02310, HMPREF9136_RS05355